# EFNA2
Organism: Equus caballus

Ligands in cell-cell communication lists:
1. EPHA1: listed by ConnectomeDB2025; inferred from the human pair; PMID 22568954
2. EPHA10: listed by ConnectomeDB2025; inferred from the human pair; PMID 15777695
3. EPHA2: listed by ConnectomeDB2025; inferred from the human pair; PMID 15777695, 22568954
4. EPHA3: listed by ConnectomeDB2025; inferred from the human pair; PMID 10958785, 22568954
5. EPHA4: listed by ConnectomeDB2025; inferred from the human pair; PMID 22568954
6. EPHA5: listed by ConnectomeDB2025; inferred from the human pair; PMID 22568954
7. EPHA6: listed by ConnectomeDB2025; inferred from the human pair; PMID 22568954
8. EPHA7: listed by ConnectomeDB2025; inferred from the human pair; PMID 22568954
9. EPHA8: listed by ConnectomeDB2025; inferred from the human pair; PMID 22568954
10. EPHB2: listed by ConnectomeDB2025; inferred from the human pair; PMID 22568954